One subsystem of EMBL GEMs Serinicoccus chungangensis CD08 5, a genome-scale metabolic model of Serinicoccus chungangensis CD08 5: 101 reactions and 87 genes.
The model file names no subsystems; reactions are grouped by the subsystem or pathway that their identifiers have in BiGG, VMH, KEGG or MetaCyc, so a group may be only a fragment of its pathway.

1. 4-aminobenzoate synthase, EC 4.1.3.38
   4-amino-4-deoxychorismate => 4-Aminobenzoate + H+ + Pyruvate  (cytosol)
   Genes: WP_058890982.1

2. Dihydropteroate synthase, EC 2.5.1.15
   4-Aminobenzoate + 6-hydroxymethyl-dihydropterin pyrophosphate => Dihydropteroate + Diphosphate  (cytosol)
   Genes: WP_058890585.1 or WP_058892105.1

3. Dihydrofolate synthase, EC 6.3.2.17
   ATP + Dihydropteroate + L-Glutamate => ADP + 7,8-Dihydrofolate + H+ + Phosphate  (cytosol)
   Genes: WP_058891742.1

4. Dihydrofolate reductase, EC 1.5.1.3
   7,8-Dihydrofolate + H+ + NADPH <=> NADP+ + 5,6,7,8-Tetrahydrofolate  (cytosol)
   Genes: WP_058889767.1

5. 1-deoxy-D-xylulose 5-phosphate synthase, EC 2.2.1.7
   Glyceraldehyde 3-phosphate + H+ + Pyruvate => CO2 + 1-deoxy-D-xylulose 5-phosphate  (cytosol)
   Genes: WP_058891326.1

6. 1-deoxy-D-xylulose reductoisomerase, EC 1.1.1.267
   1-deoxy-D-xylulose 5-phosphate + H+ + NADPH => 2-C-methyl-D-erythritol 4-phosphate + NADP+  (cytosol)
   Genes: WP_058892460.1

7. 2-C-methyl-D-erythritol 4-phosphate cytidylyltransferase, EC 2.7.7.60
   2-C-methyl-D-erythritol 4-phosphate + CTP + H+ => 4-(cytidine 5'-diphospho)-2-C-methyl-D-erythritol + Diphosphate  (cytosol)
   Genes: WP_083518594.1

8. 4-(cytidine 5'-diphospho)-2-C-methyl-D-erythritol kinase, EC 2.7.1.148
   4-(cytidine 5'-diphospho)-2-C-methyl-D-erythritol + ATP => 2-phospho-4-(cytidine 5'-diphospho)-2-C-methyl-D-erythritol + ADP + H+  (cytosol)
   Genes: WP_058890884.1

9. 2-C-methyl-D-erythritol 2,4-cyclodiphosphate synthase, EC 4.6.1.12
   2-phospho-4-(cytidine 5'-diphospho)-2-C-methyl-D-erythritol => 2-C-methyl-D-erythritol 2,4-cyclodiphosphate + CMP  (cytosol)
   Genes: WP_058889989.1

10. 2C-methyl-D-erythritol 2,4 cyclodiphosphate dehydratase
   2-C-methyl-D-erythritol 2,4-cyclodiphosphate + NADH => 1-hydroxy-2-methyl-2-(E)-butenyl 4-diphosphate + H2O + NAD+  (cytosol)
   Genes: WP_058892458.1

11. 1-hydroxy-2-methyl-2-(E)-butenyl 4-diphosphate reductase (dmpp), EC 1.17.1.2
   H+ + 1-hydroxy-2-methyl-2-(E)-butenyl 4-diphosphate + NADH => Dimethylallyl diphosphate + H2O + NAD+  (cytosol)
   Genes: WP_058889919.1 or WP_058891022.1

12. Dimethylallyltranstransferase, EC 2.5.1.1
   Dimethylallyl diphosphate + Isopentenyl diphosphate => Geranyl diphosphate + Diphosphate  (cytosol)

13. Geranyltranstransferase, EC 2.5.1.10
   Geranyl diphosphate + Isopentenyl diphosphate => Farnesyl diphosphate + Diphosphate  (cytosol)
   Genes: WP_058890842.1 or WP_058891840.1

14. Octaprenyl pyrophosphate synthase, EC 2.5.1.90
   Farnesyl diphosphate + 5 Isopentenyl diphosphate => All-trans-Octaprenyl diphosphate + 5 Diphosphate  (cytosol)
   Genes: WP_058890556.1 or WP_058891517.1

15. 1,4-dihydroxy-2-naphthoate octaprenyltransferase
   1,4-Dihydroxy-2-naphthoate + All-trans-Octaprenyl diphosphate => 2-Demethylmenaquinone 8 + CO2 + H+ + Diphosphate  (cytosol)
   Genes: WP_058892070.1

16. Isopentenyl-diphosphate D-isomerase, EC 5.3.3.2
   Isopentenyl diphosphate <=> Dimethylallyl diphosphate  (cytosol)
   Genes: WP_062946263.1

17. 1-hydroxy-2-methyl-2-(E)-butenyl 4-diphosphate reductase (ipdp), EC 1.17.1.2
   H+ + 1-hydroxy-2-methyl-2-(E)-butenyl 4-diphosphate + NADH => H2O + Isopentenyl diphosphate + NAD+  (cytosol)
   Genes: WP_058889919.1 or WP_058891022.1

18. Pyridoxine 5'-phosphate synthase
   1-deoxy-D-xylulose 5-phosphate + NAD+ + O-Phospho-4-hydroxy-L-threonine => CO2 + H+ + 2 H2O + NADH + Pyridoxine 5'-phosphate + Phosphate  (cytosol)
   Genes: WP_058890313.1

19. Pyridoxine 5'-phosphate oxidase, EC 1.4.3.5
   O2 + Pyridoxine 5'-phosphate => Hydrogen peroxide + Pyridoxal 5'-phosphate  (cytosol)
   Genes: WP_058892054.1

20. D-alanine transaminase
   D-Alanine + Pyridoxal 5'-phosphate => Pyridoxamine 5'-phosphate + Pyruvate  (cytosol)

21. Hypothetical enyme, EC 3.1.3.74
   H2O + Pyridoxamine 5'-phosphate => Phosphate + Pyridoxamine  (cytosol)
   Genes: WP_058891279.1

22. Pyridoxamine kinase, EC 2.7.1.35
   ATP + Pyridoxamine => ADP + H+ + Pyridoxamine 5'-phosphate  (cytosol)
   Genes: WP_058892214.1

23. Pyridoxamine 5'-phosphate oxidase, EC 1.4.3.5
   H2O + O2 + Pyridoxamine 5'-phosphate => Hydrogen peroxide + Ammonium + Pyridoxal 5'-phosphate  (cytosol)
   Genes: WP_058892054.1

24. Pyridoxal 5-phosphate phosphatase, EC 3.1.3.74
   H2O + Pyridoxal 5'-phosphate => Phosphate + Pyridoxal  (cytosol)
   Genes: WP_058891279.1 or WP_058892214.1 or WP_058892262.1 or WP_083519014.1

25. Pyridoxal kinase, EC 2.7.1.35
   ATP + Pyridoxal => ADP + H+ + Pyridoxal 5'-phosphate  (cytosol)
   Genes: WP_058892214.1

26. Pyridoxine 5-phosphate phosphatase, EC 3.1.3.74
   H2O + Pyridoxine 5'-phosphate => Phosphate + Pyridoxine  (cytosol)
   Genes: WP_058891279.1 or WP_058892214.1 or WP_058892262.1

27. Pyridoxine kinase, EC 2.7.1.35
   ATP + Pyridoxine => ADP + H+ + Pyridoxine 5'-phosphate  (cytosol)
   Genes: WP_058892214.1

28. S-adenosylmethione:2-demthylmenaquinole methyltransferase (menaquinone 8), EC 2.1.1.163
   2-Demethylmenaquinol 8 + S-Adenosyl-L-methionine => S-Adenosyl-L-homocysteine + H+ + Menaquinol 8  (cytosol)
   Genes: WP_058889688.1

29. 3,4-Dihydroxy-2-butanone-4-phosphate synthase, EC 4.1.99.12
   D-Ribulose 5-phosphate => 3,4-dihydroxy-2-butanone 4-phosphate + Formate + H+  (cytosol)
   Genes: WP_058890529.1

30. Riboflavin synthase, EC 2.5.1.78
   4-(1-D-Ribitylamino)-5-aminouracil + 3,4-dihydroxy-2-butanone 4-phosphate => 6,7-Dimethyl-8-(1-D-ribityl)lumazine + 2 H2O + Phosphate  (cytosol)
   Genes: WP_058890528.1 and WP_058890530.1

31. Riboflavin synthase, EC 2.5.1.9
   2 6,7-Dimethyl-8-(1-D-ribityl)lumazine => 4-(1-D-Ribitylamino)-5-aminouracil + Riboflavin  (cytosol)
   Genes: WP_058890528.1 and WP_058890530.1

32. Flavin reductase, EC 1.5.1.41
   H+ + NADPH + Riboflavin => NADP+ + Reduced riboflavin  (cytosol)
   Genes: WP_058891280.1 and WP_058891282.1

33. Riboflavin kinase, EC 2.7.1.26
   ATP + Riboflavin => ADP + FMN + H+  (cytosol)
   Genes: WP_058891235.1 or WP_058892566.1

34. FMN adenylyltransferase, EC 2.7.7.2
   ATP + FMN + H+ => FAD + Diphosphate  (cytosol)
   Genes: WP_058892566.1

35. FMN reductase, EC 1.5.1.42
   FMN + H+ + NADH => Reduced FMN + NAD+  (cytosol)
   Genes: WP_058890255.1 or WP_058891759.1 or WP_058892684.1

36. FMN reductase, EC 1.5.1.39
   FMN + H+ + NADPH => Reduced FMN + NADP+  (cytosol)
   Genes: WP_058891759.1 or WP_058892684.1 or (WP_058891280.1 and WP_058891282.1)

37. Erythrose 4-phosphate dehydrogenase, EC 1.2.1.72
   D-Erythrose 4-phosphate + H2O + NAD+ <=> 4-Phospho-D-erythronate + 2 H+ + NADH  (cytosol)

38. Erythronate 4-phosphate (4per) dehydrogenase, EC 1.1.1.290
   4-Phospho-D-erythronate + NAD+ <=> H+ + NADH + 2-Oxo-3-hydroxy-4-phosphobutanoate  (cytosol)

39. O-Phospho-4-hydroxy-L-threonine:2-oxoglutarate aminotransferase, EC 2.6.1.52
   L-Glutamate + 2-Oxo-3-hydroxy-4-phosphobutanoate <=> 2-Oxoglutarate + O-Phospho-4-hydroxy-L-threonine  (cytosol)
   Genes: WP_058892564.1

40. 2-oxoglutarate decarboxylase, EC 4.1.1.71
   2-Oxoglutarate + H+ + Thiamine diphosphate => CO2 + Succinate semialdehyde-thiamin diphosphate anion  (cytosol)
   Genes: WP_058890539.1

41. 2-succinyl-6-hydroxy-2,4-cyclohexadiene 1-carboxylate synthase
   Isochorismate + Succinate semialdehyde-thiamin diphosphate anion => 2-Succinyl-6-hydroxy-2,4-cyclohexadiene-1-carboxylate + Pyruvate + Thiamine diphosphate  (cytosol)
   Genes: WP_058890539.1

42. O-succinylbenzoate-CoA synthase, EC 4.2.1.113
   2-Succinyl-6-hydroxy-2,4-cyclohexadiene-1-carboxylate => H2O + O-Succinylbenzoate  (cytosol)
   Genes: WP_058892295.1 or WP_058892535.1

43. O-succinylbenzoate-CoA ligase, EC 6.2.1.26
   ATP + CoA + O-Succinylbenzoate => AMP + Diphosphate + O-Succinylbenzoyl-CoA  (cytosol)
   Genes: WP_083518972.1

44. Naphthoate synthase, EC 4.1.3.36
   O-Succinylbenzoyl-CoA => CoA + 1,4-Dihydroxy-2-naphthoate  (cytosol)
   Genes: WP_058892066.1

45. Thiamin pyrophosphatase, EC 3.6.1.15
   H2O + Thiamine diphosphate => H+ + Phosphate + Thiamin monophosphate  (cytosol)
   Genes: WP_058892019.1 or WP_083518625.1

46. Thiamine-phosphate kinase, EC 2.7.4.16
   ATP + Thiamin monophosphate => ADP + Thiamine diphosphate  (cytosol)
   Genes: WP_058892579.1

47. 4-Hydroxy-L-threonine synthase, EC 4.2.3.1
   H2O + O-Phospho-4-hydroxy-L-threonine => 4-Hydroxy-L-threonine + Phosphate  (cytosol)
   Genes: WP_058890754.1

48. 4-Hydroxy-L-threonine kinase, EC 2.7.1
   4-Hydroxy-L-threonine + ATP => ADP + H+ + O-Phospho-4-hydroxy-L-threonine  (cytosol)

49. FAD reductase, EC 1.5.1.45
   FAD + H+ + NADH => FADH2 + NAD+  (cytosol)
   Genes: WP_058891297.1

50. FAD reductase, EC 1.5.1.45
   FAD + H+ + NADPH => FADH2 + NADP+  (cytosol)
   Genes: WP_058891280.1 and WP_058891282.1

51. GDP diphosphokinase, EC 2.7.6.5
   ATP + GDP => AMP + H+ + Guanosine 3',5'-bis(diphosphate)  (cytosol)

52. Guanosine-3',5'-bis(diphosphate) 3'-diphosphatase, EC 3.1.7.2
   H2O + Guanosine 3',5'-bis(diphosphate) => GDP + Diphosphate  (cytosol)
   Genes: WP_058890871.1

53. Gamma-glutamylcysteine synthetase, EC 6.3.2.2
   ATP + L-Cysteine + L-Glutamate => ADP + Gamma-L-Glutamyl-L-cysteine + H+ + Phosphate  (cytosol)
   Genes: WP_058890795.1

54. Glutathione synthetase, EC 6.3.2.3
   ATP + Gamma-L-Glutamyl-L-cysteine + Glycine => ADP + Reduced glutathione + H+ + Phosphate  (cytosol)

55. Glutathione oxidoreductase, EC 1.8.1.7
   Oxidized glutathione + H+ + NADPH <=> 2 Reduced glutathione + NADP+  (cytosol)
   Genes: WP_058891683.1

56. Glutathione hydralase (periplasmic), EC 3.4.19, 3.4.19.13
   Reduced glutathione + H2O => Cys-Gly + L-Glutamate  (periplasm)
   Genes: WP_058890342.1 or WP_058890795.1

57. GTP cyclohydrolase I, EC 3.5.4.16
   GTP + H2O => 2-Amino-4-hydroxy-6-(erythro-1,2,3-trihydroxypropyl)dihydropteridine triphosphate + Formate + H+  (cytosol)
   Genes: WP_058892304.1

58. Dihydroneopterin triphosphate pyrophosphatase, EC 3.6.1.67
   2-Amino-4-hydroxy-6-(erythro-1,2,3-trihydroxypropyl)dihydropteridine triphosphate + H2O => Dihydroneopterin monophosphate + H+ + Diphosphate  (cytosol)
   Genes: WP_058889887.1 or WP_058890974.1 or WP_058891637.1 or WP_058892294.1

59. Dihydroneopterin monophosphate dephosphorylase, EC 3.6.1.-
   Dihydroneopterin monophosphate + H2O => Dihydroneopterin + Phosphate  (cytosol)
   Genes: WP_058891637.1 or WP_058891853.1 or WP_058892019.1

60. Dihydroneopterin aldolase reversible, EC 4.1.2.25
   Dihydroneopterin <=> 6-hydroxymethyl dihydropterin + Glycolaldehyde  (cytosol)
   Genes: WP_058892104.1

61. 6-hydroxymethyl-dihydropterin pyrophosphokinase, EC 2.7.6.3
   6-hydroxymethyl dihydropterin + ATP => 6-hydroxymethyl-dihydropterin pyrophosphate + AMP + H+  (cytosol)

62. GTP cyclohydrolase II (25drapp), EC 3.5.4.25
   GTP + 3 H2O => 2,5-Diamino-6-(ribosylamino)-4-(3H)-pyrimidinone 5'-phosphate + Formate + 2 H+ + Diphosphate  (cytosol)

63. Diaminohydroxyphosphoribosylaminopryrimidine deaminase (25drapp), EC 3.5.4.26
   2,5-Diamino-6-(ribosylamino)-4-(3H)-pyrimidinone 5'-phosphate + H+ + H2O => 5-Amino-6-(5'-phosphoribosylamino)uracil + Ammonium  (cytosol)
   Genes: WP_083518697.1

64. 5-amino-6-(5-phosphoribosylamino)uracil reductase, EC 1.1.1.193
   5-Amino-6-(5'-phosphoribosylamino)uracil + H+ + NADPH => 5-Amino-6-(5'-phosphoribitylamino)uracil + NADP+  (cytosol)
   Genes: WP_083518892.1

65. Pyrimidine phosphatase, EC 3.1.3.-
   5-Amino-6-(5'-phosphoribitylamino)uracil + H2O => 4-(1-D-Ribitylamino)-5-aminouracil + Phosphate  (cytosol)

66. GTP diphosphokinase, EC 2.7.6.5
   ATP + GTP => AMP + Guanosine 3'-diphosphate 5'-triphosphate + H+  (cytosol)
   Genes: WP_058891182.1 or WP_058891248.1

67. Guanosine 3'-diphosphate 5'-triphosphate 3'-diphosphatase, EC 3.1.7.2
   Guanosine 3'-diphosphate 5'-triphosphate + H2O => GTP + Diphosphate  (cytosol)
   Genes: WP_058890871.1

68. Hydroxyethylthiazole kinase, EC 2.7.1.50
   4-Methyl-5-(2-hydroxyethyl)-thiazole + ATP => 4-Methyl-5-(2-phosphoethyl)-thiazole + ADP + H+  (cytosol)
   Genes: WP_058891297.1

69. Thiamine-phosphate diphosphorylase, EC 2.5.1.3
   2-Methyl-4-amino-5-hydroxymethylpyrimidine diphosphate + 4-Methyl-5-(2-phosphoethyl)-thiazole + H+ => Diphosphate + Thiamin monophosphate  (cytosol)
   Genes: WP_083518829.1

70. Hydroxymethylpyrimidine kinase (ATP), EC 2.7.1.49
   4-Amino-5-hydroxymethyl-2-methylpyrimidine + ATP => 4-Amino-2-methyl-5-phosphomethylpyrimidine + ADP + H+  (cytosol)
   Genes: WP_058891298.1 or WP_058892214.1 or WP_083518829.1

71. Phosphomethylpyrimidine kinase, EC 2.7.4.7
   4-Amino-2-methyl-5-phosphomethylpyrimidine + ATP => 2-Methyl-4-amino-5-hydroxymethylpyrimidine diphosphate + ADP  (cytosol)
   Genes: WP_058891298.1 or WP_083518829.1

72. 2-Methyl-4-amino-5-hydroxymethylpyrimidine diphosphatase
   2-Methyl-4-amino-5-hydroxymethylpyrimidine diphosphate + H2O => 4-Amino-2-methyl-5-phosphomethylpyrimidine + H+ + Phosphate  (cytosol)
   Genes: WP_058892019.1 or WP_083518625.1

73. Isochorismate synthase, EC 5.4.4.2
   Chorismate <=> Isochorismate  (cytosol)
   Genes: WP_083518718.1

74. 3-methyl-2-oxobutanoate hydroxymethyltransferase, EC 2.1.2.11
   3-Methyl-2-oxobutanoate + H2O + 5,10-Methylenetetrahydrofolate => 2-Dehydropantoate + 5,6,7,8-Tetrahydrofolate  (cytosol)

75. 2-dehydropantoate 2-reductase, EC 1.1.1.169
   2-Dehydropantoate + H+ + NADPH => NADP+ + (R)-Pantoate  (cytosol)
   Genes: WP_058890046.1

76. Pantothenate synthase, EC 6.3.2.1
   Beta-Alanine + ATP + (R)-Pantoate => AMP + H+ + (R)-Pantothenate + Diphosphate  (cytosol)
   Genes: WP_058891162.1

77. Pantothenate kinase, EC 2.7.1.33
   ATP + (R)-Pantothenate => D-4'-Phosphopantothenate + ADP + H+  (cytosol)
   Genes: WP_058890836.1

78. Phosphopantothenate-cysteine ligase, EC 6.3.2.5
   D-4'-Phosphopantothenate + CTP + L-Cysteine => N-((R)-4-Phosphopantothenoyl)-L-cysteine + CMP + H+ + Diphosphate  (cytosol)
   Genes: WP_058890999.1

79. Phosphopantothenoylcysteine decarboxylase, EC 4.1.1.36
   N-((R)-4-Phosphopantothenoyl)-L-cysteine + H+ => CO2 + Pantetheine 4'-phosphate  (cytosol)
   Genes: WP_058890999.1

80. Pantetheine-phosphate adenylyltransferase, EC 2.7.7.3
   ATP + H+ + Pantetheine 4'-phosphate => Dephospho-CoA + Diphosphate  (cytosol)
   Genes: WP_058892501.1

81. Dephospho-CoA kinase, EC 2.7.1.24
   ATP + Dephospho-CoA => ADP + CoA + H+  (cytosol)
   Genes: WP_058891592.1

82. NAD diphosphatase, EC 3.6.1.9
   H2O + NAD+ => AMP + 2 H+ + NMN  (cytosol)
   Genes: WP_083518588.1 or WP_083518746.1

83. NMN nucleosidase, EC 3.2.2.14
   H2O + NMN => H+ + Nicotinamide + Alpha-D-Ribose 5-phosphate  (cytosol)

84. Nicotinamidase, EC 3.5.1.19
   H2O + Nicotinamide => Nicotinate + Ammonium  (cytosol)
   Genes: WP_058892514.1

85. NAD kinase, EC 2.7.1.23
   ATP + NAD+ => ADP + H+ + NADP+  (cytosol)
   Genes: WP_058890969.1

86. Nmn hydrolysis, EC 3.1.3.5
   H2O + NMN => Phosphate + N Ribosylnicotinamide C11H15N2O5  (extracellular space)
   Genes: WP_058891282.1

87. Ribosylnicotinamide kinase, EC 2.7.1.22
   ATP + N Ribosylnicotinamide C11H15N2O5 => ADP + H+ + NMN  (cytosol)
   Genes: WP_083518776.1

88. Coproporphyrinogen oxidase (O2 required), EC 1.3.3.3
   Coproporphyrinogen III + 2 H+ + O2 => 2 CO2 + 2 H2O + Protoporphyrinogen IX  (cytosol)
   Genes: WP_058892412.1

89. Protoporphyrinogen oxidase (aerobic), EC 1.3.3.4
   1.5 O2 + Protoporphyrinogen IX => 3 H2O + Protoporphyrin  (cytosol)
   Genes: WP_058890806.1 or WP_058891273.1

90. Ferrochelatase, EC 4.99.1.1
   Fe2+ + Protoporphyrin => 2 H+ + Protoheme  (cytosol)
   Genes: WP_083518834.1

91. Glutamate-1-semialdehyde aminotransferase, EC 5.4.3.8
   L-Glutamate 1-semialdehyde <=> 5-Amino-4-oxopentanoate  (cytosol)
   Genes: WP_058892074.1

92. Porphobilinogen synthase, EC 4.2.1.24
   2 5-Amino-4-oxopentanoate => H+ + 2 H2O + Porphobilinogen  (cytosol)
   Genes: WP_058892076.1

93. Hydroxymethylbilane synthase, EC 4.3.1.8
   H2O + 4 Porphobilinogen => Hydroxymethylbilane + 4 Ammonium  (cytosol)
   Genes: WP_058892077.1

94. Uroporphyrinogen-III synthase, EC 4.2.1.75
   Hydroxymethylbilane => H2O + Uroporphyrinogen III  (cytosol)
   Genes: WP_083518943.1

95. Uroporphyrinogen methyltransferase, EC 2.1.1.107
   2 S-Adenosyl-L-methionine + Uroporphyrinogen III => 2 S-Adenosyl-L-homocysteine + Dihydrosirohydrochlorin + H+  (cytosol)
   Genes: WP_083518632.1

96. Sirohydrochlorin dehydrogenase (NAD), EC 1.3.1.76
   Dihydrosirohydrochlorin + NAD+ => H+ + NADH + Sirohydrochlorin  (cytosol)
   Genes: WP_083518632.1

97. Sirohydrochlorin ferrochelatase, EC 4.99.1.4
   Fe2+ + Sirohydrochlorin => 3 H+ + Siroheme  (cytosol)
   Genes: WP_083518632.1

98. SHCHD3
   Dihydrosirohydrochlorin + NAD+ => H+ + NADH + Sirohydrochlorin 2  (cytosol)
   Genes: WP_083518632.1

99. Uroporphyrinogen decarboxylase (uroporphyrinogen III), EC 4.1.1.37
   4 H+ + Uroporphyrinogen III => 4 CO2 + Coproporphyrinogen III  (cytosol)
   Genes: WP_058891765.1

100. Glutamyl-tRNA reductase, EC 1.2.1.70
   L-Glutamyl-tRNA(Glu) + H+ + NADPH => L-Glutamate 1-semialdehyde + NADP+ + TRNA (Glu)  (cytosol)
   Genes: WP_058892078.1

101. Glutamyl-tRNA synthetase, EC 6.1.1.24
   ATP + L-Glutamate + TRNA (Glu) => AMP + L-Glutamyl-tRNA(Glu) + Diphosphate  (cytosol)

Genes: WP_058892019.1, WP_083518625.1, WP_058890754.1, WP_058890982.1, WP_058889688.1, WP_083518892.1, WP_058890884.1, WP_058892412.1, WP_058890529.1, WP_058889767.1, WP_058891742.1, WP_058892070.1, WP_058892104.1, WP_083518697.1, WP_058890585.1, WP_058892105.1, WP_058889919.1, WP_058891022.1, WP_058891637.1, WP_058891853.1, WP_058889887.1, WP_058890974.1, WP_058892294.1, WP_058891592.1, WP_058890046.1, WP_058892460.1, WP_058891326.1, WP_058891297.1, WP_058891280.1, WP_058891282.1, WP_083518834.1, WP_058892566.1, WP_058890255.1, WP_058891759.1, WP_058892684.1, WP_058892074.1, WP_058890871.1, WP_058890795.1, WP_058892078.1, WP_058890842.1, WP_058891840.1, WP_058891683.1, WP_058890342.1, WP_058892304.1, WP_058891182.1, WP_058891248.1, WP_058892077.1, WP_058891298.1, WP_058892214.1, WP_083518829.1, WP_058891279.1, WP_083518718.1, WP_062946263.1, WP_058892458.1, WP_058889989.1, WP_083518594.1, WP_083518588.1, WP_083518746.1, WP_058890969.1, WP_058892514.1, WP_058892066.1, WP_058890556.1, WP_058891517.1, WP_058892564.1, WP_058890539.1, WP_058891162.1, WP_058892054.1, WP_058890313.1, WP_058892262.1, WP_058890836.1, WP_058892076.1, WP_058890999.1, WP_058890806.1, WP_058891273.1, WP_058892501.1, WP_083519014.1, WP_058891235.1, WP_058890528.1, WP_058890530.1, WP_083518776.1, WP_083518632.1, WP_083518972.1, WP_058892295.1, WP_058892535.1, WP_058892579.1, WP_083518943.1, WP_058891765.1

Subsystem: Cofactor and Prosthetic Group Biosynthesis